Urea degradation in Chroococcidiopsis thermalis PCC 7203

Class: Nitrogen metabolism. Proteins placed by automatic annotation (unreviewed entries).

Sub-pathway: CO(2) and NH(3) from urea (urease route)
Step 1 of 1: urease (EC 3.5.1.5). Genes: ureA (Chro_4703, K9U626), ureB (Chro_5502, K9U6X4), ureC (Chro_5501, K9U8V6)
  urea + 2 H2O + H(+) = hydrogencarbonate + 2 NH4(+) [RHEA:20557]
